Fructose and mannose metabolism - Myxine glutinosa (Atlantic hagfish)
KEGG pathway mglt00051
Organism: Myxine glutinosa (Atlantic hagfish)
Derived from the reference map by orthology, which does not show that the pathway is active here.
Only part of this genome's gene assignments is listed here.
Class: Metabolism > Carbohydrate metabolism

Reactions:
- D-Glyceraldehyde 3-phosphate <=> Glycerone phosphate (R01015, EC 5.3.1.1). Catalysed by triosephosphate isomerase (TIM): TPI1 (137414866).
